A KEGG organism pathway
Organism: Alloacidobacterium dinghuense (Prokaryotes > Bacteria > Acidobacteriota > Alloacidobacterium)
The steps and any description are KEGG's general ones. This genome's genes are matched to them by orthology.

Reactions:
- Formaldehyde => Formate. Formaldehyde + NAD+ + H2O <=> Formate + NADH + H+ (R00604, EC 1.2.1.46). Catalysed by glutathione-independent formaldehyde dehydrogenase: fdhA (H7849_13310), fdhA (H7849_08305).
- 1,2-Dichloroethane => 2-Chloroethanol. 1,2-Dichloroethane + H2O <=> 2-Chloroethanol + Hydrochloric acid (R05284, EC 3.8.1.5). Catalysed by haloalkane dehalogenase: H7849_14825.
- 2-Chloroethanol => Chloroacetaldehyde. 2-Chloroethanol + 2 Ferricytochrome c <=> Chloroacetaldehyde + 2 Ferrocytochrome c + 2 H+ (R05285, EC 1.1.2.8). Catalysed by alcohol dehydrogenase (cytochrome c): H7849_11310, H7849_14575, H7849_01250, H7849_01255.
- Chloroacetaldehyde => Chloroacetic acid. Chloroacetaldehyde + NAD+ + H2O <=> Chloroacetic acid + NADH + H+ (R05286, EC 1.2.1.3). Catalysed by aldehyde dehydrogenase (NAD+): H7849_11670, H7849_20950, H7849_23385.
- Chloroacetic acid => Glycolate. Chloroacetic acid + H2O <=> Glycolate + Hydrochloric acid (R05287, EC 3.8.1.3). Catalysed by haloacetate dehalogenase: H7849_10275.
- trans-1,3-Dichloropropene => trans-3-Chloro-2-propene-1-ol. trans-1,3-Dichloropropene + H2O <=> trans-3-Chloro-2-propene-1-ol + Hydrochloric acid (R05367, EC 3.8.1.5). Catalysed by haloalkane dehalogenase: H7849_14825.
- trans-3-Chloro-2-propene-1-ol => trans-3-Chloroallyl aldehyde. trans-3-Chloro-2-propene-1-ol + NAD+ <=> trans-3-Chloroallyl aldehyde + NADH + H+ (R05233, EC 1.1.1.1). Catalysed by alcohol dehydrogenase: H7849_23390; alcohol dehydrogenase, propanol-preferring: H7849_03210.
- trans-3-Chloroallyl aldehyde => trans-3-Chloroacrylic acid. trans-3-Chloroallyl aldehyde + H2O <=> trans-3-Chloroacrylic acid + 2 H+ (R05237, EC 1.2.1.3). Catalysed by aldehyde dehydrogenase (NAD+): H7849_11670, H7849_20950, H7849_23385.
- cis-1,3-Dichloropropene => cis-3-Chloro-2-propene-1-ol. cis-1,3-Dichloropropene + H2O <=> cis-3-Chloro-2-propene-1-ol + Hydrochloric acid (R05368, EC 3.8.1.5). Catalysed by haloalkane dehalogenase: H7849_14825.
- cis-3-Chloro-2-propene-1-ol => cis-3-Chloroallyl aldehyde. cis-3-Chloro-2-propene-1-ol + NAD+ <=> cis-3-Chloroallyl aldehyde + NADH + H+ (R05234, EC 1.1.1.1). Catalysed by alcohol dehydrogenase: H7849_23390; alcohol dehydrogenase, propanol-preferring: H7849_03210.
- cis-3-Chloroallyl aldehyde => cis-3-Chloroacrylic acid. cis-3-Chloroallyl aldehyde + H2O <=> cis-3-Chloroacrylic acid + 2 H+ (R05238, EC 1.2.1.3). Catalysed by aldehyde dehydrogenase (NAD+): H7849_11670, H7849_20950, H7849_23385.

This pathway is Chloroalkane and chloroalkene degradation - Alloacidobacterium dinghuense.
KEGG pathway adin00625
Class: Metabolism > Xenobiotics biodegradation and metabolism
